# Pinene, camphor and geraniol degradation - Pseudoalteromonas distincta
KEGG pathway pdv00907
Organism: Pseudoalteromonas distincta (Prokaryotes > Bacteria > other Gammaproteobacteria > Pseudoalteromonas)
Projected from a reference pathway through KEGG orthologs, so not all of it need apply to this organism.
Class: Metabolism > Metabolism of terpenoids and polyketides

## Reactions
3-Hydroxy-3-(4-methylpent-3-en-1-yl)glutaryl-CoA => 7-Methyl-3-oxo-6-octenoyl-CoA. 3-Hydroxy-3-(4-methylpent-3-en-1-yl)glutaryl-CoA <=> 7-Methyl-3-oxo-6-octenoyl-CoA + Acetate (R08090, EC 4.1.3.4). Catalysed by hydroxymethylglutaryl-CoA lyase: FFU37_06445.
7-Methyl-3-oxo-6-octenoyl-CoA => 5-Methylhex-4-enoyl-CoA. 7-Methyl-3-oxo-6-octenoyl-CoA + CoA <=> 5-Methylhex-4-enoyl-CoA + Acetyl-CoA (R08091, EC 2.3.1.16). Catalysed by acetyl-CoA acyltransferase: fadI (FFU37_10320), fadA (FFU37_15490).
(2E)-5-Methylhexa-2,4-dienoyl-CoA => 3-Hydroxy-5-methylhex-4-enoyl-CoA. (2E)-5-Methylhexa-2,4-dienoyl-CoA + H2O <=> 3-Hydroxy-5-methylhex-4-enoyl-CoA (R08093, EC 4.2.1.17). Catalysed by 3-hydroxyacyl-CoA dehydrogenase / enoyl-CoA hydratase / 3-hydroxybutyryl-CoA epimerase: fadJ (FFU37_10315); 3-hydroxyacyl-CoA dehydrogenase / enoyl-CoA hydratase / 3-hydroxybutyryl-CoA epimerase / enoyl-CoA isomerase: fadB (FFU37_15495).
3-Hydroxy-5-methylhex-4-enoyl-CoA => 5-Methyl-3-oxo-4-hexenoyl-CoA. 3-Hydroxy-5-methylhex-4-enoyl-CoA + NAD+ <=> 5-Methyl-3-oxo-4-hexenoyl-CoA + NADH + H+ (R08094, EC 1.1.1.35). Catalysed by 3-hydroxyacyl-CoA dehydrogenase / enoyl-CoA hydratase / 3-hydroxybutyryl-CoA epimerase: fadJ; 3-hydroxyacyl-CoA dehydrogenase / enoyl-CoA hydratase / 3-hydroxybutyryl-CoA epimerase / enoyl-CoA isomerase: fadB.
5-Methyl-3-oxo-4-hexenoyl-CoA => 3-Methylcrotonyl-CoA. 5-Methyl-3-oxo-4-hexenoyl-CoA + CoA <=> 3-Methylcrotonyl-CoA + Acetyl-CoA (R08095, EC 2.3.1.16). Catalysed by acetyl-CoA acyltransferase: fadI, fadA.
cis-2-Methyl-5-isopropylhexa-2,5-dienoyl-CoA => 3-Hydroxy-2,6-dimethyl-5-methylene-heptanoyl-CoA. cis-2-Methyl-5-isopropylhexa-2,5-dienoyl-CoA + H2O <=> 3-Hydroxy-2,6-dimethyl-5-methylene-heptanoyl-CoA (R06411, EC 4.2.1.17). Catalysed by 3-hydroxyacyl-CoA dehydrogenase / enoyl-CoA hydratase / 3-hydroxybutyryl-CoA epimerase: fadJ; 3-hydroxyacyl-CoA dehydrogenase / enoyl-CoA hydratase / 3-hydroxybutyryl-CoA epimerase / enoyl-CoA isomerase: fadB.
trans-2-Methyl-5-isopropylhexa-2,5-dienoyl-CoA => 3-Hydroxy-2,6-dimethyl-5-methylene-heptanoyl-CoA. trans-2-Methyl-5-isopropylhexa-2,5-dienoyl-CoA + H2O <=> 3-Hydroxy-2,6-dimethyl-5-methylene-heptanoyl-CoA (R06412, EC 4.2.1.17). Catalysed by 3-hydroxyacyl-CoA dehydrogenase / enoyl-CoA hydratase / 3-hydroxybutyryl-CoA epimerase: fadJ; 3-hydroxyacyl-CoA dehydrogenase / enoyl-CoA hydratase / 3-hydroxybutyryl-CoA epimerase / enoyl-CoA isomerase: fadB.
